# Nonribosomal peptide structures - Achromobacter seleniivolatilans
KEGG pathway asel01054
Organism: Achromobacter seleniivolatilans (Prokaryotes > Bacteria > Betaproteobacteria > Achromobacter)
Projected from a reference pathway through KEGG orthologs, so not all of it need apply to this organism.
Class: Metabolism > Metabolism of terpenoids and polyketides

[Genes]
  RAS12_06265: amino acid racemase [K01779; EC 5.1.1.13]
  RAS12_10935: amino acid racemase [K01779; EC 5.1.1.13]
